A KEGG organism pathway
Organism: Francisella noatunensis subsp. noatunensis (Prokaryotes > Bacteria > other Gammaproteobacteria > Francisella)
Derived from the reference map by orthology, which does not show that the pathway is active here.

Reactions:
  L-Asparagine => L-Aspartate. L-Asparagine + H2O <=> L-Aspartate + Ammonia (R00485, EC 3.5.1.1). Catalysed by L-asparaginase: FSC774_01540, ansA (FSC774_02390); L-asparaginase / beta-aspartyl-peptidase: FSC774_03830.
  3-Cyano-L-alanine => gamma-Glutamyl-beta-cyanoalanine. 3-Cyano-L-alanine + L-Glutamate <=> gamma-Glutamyl-beta-cyanoalanine + H2O (R03970, EC 2.3.2.2). Catalysed by gamma-glutamyltranspeptidase / glutathione hydrolase: ggt (FSC774_04750).
  3-Aminopropiononitrile => gamma-Glutamyl-beta-aminopropiononitrile. 3-Aminopropiononitrile + L-Glutamate <=> gamma-Glutamyl-beta-aminopropiononitrile + H2O (R03971, EC 2.3.2.2). Catalysed by gamma-glutamyltranspeptidase / glutathione hydrolase: ggt.
  Glycine <=> L-Serine. 5,10-Methylenetetrahydrofolate + Glycine + H2O <=> Tetrahydrofolate + L-Serine (R00945, EC 2.1.2.1). Catalysed by glycine hydroxymethyltransferase: FSC774_06555.

Compounds on the reference map, across all species:
Ammonia; Glycine; L-Aspartate; L-Serine; L-Phenylalanine; L-Tyrosine; L-Cysteine; L-Asparagine; L-Valine; Glutamate; L-Isoleucine; Formamide; Mandelonitrile; Prunasin; Hydrogen cyanide; Alanine; Linamarin; 3-Cyano-L-alanine; Acetone cyanohydrin; N-Hydroxy-L-tyrosine; (E)-2-Methylpropanal oxime; (S)-4-Hydroxymandelonitrile; (E)-4-Hydroxyphenylacetaldoxime; Dhurrin; 3-Aminopropiononitrile; gamma-Glutamyl-beta-cyanoalanine; alpha-Aminopropiononitrile; gamma-Amino-gamma-cyanobutanoate; gamma-Glutamyl-beta-aminopropiononitrile; Amygdalin; Lotaustralin; N,N-Dihydroxy-L-tyrosine; Phenylacetonitrile; (Z)-Phenylacetaldehyde oxime; (2R)-2-Hydroxy-2-methylbutanenitrile; (E)-2-Methylbutanal oxime; N-Hydroxy-L-phenylalanine; (E)-Phenylacetaldoxime; N,N-Dihydroxy-L-phenylalanine; N-Hydroxy-L-isoleucine; N,N-Dihydroxy-L-isoleucine; (Z)-2-Methylbutanal oxime; N-Hydroxy-L-valine; N,N-Dihydroxy-L-valine; (Z)-2-Methylpropanal oxime

Name of this pathway: Cyanoamino acid metabolism - Francisella noatunensis subsp. noatunensis
KEGG pathway fnn00460
Class: Metabolism > Metabolism of other amino acids

Related pathways:
  Alanine, aspartate and glutamate metabolism; Glycine, serine and threonine metabolism; Cysteine and methionine metabolism; Valine, leucine and isoleucine biosynthesis; Tyrosine metabolism; Phenylalanine metabolism; Selenocompound metabolism; D-Amino acid metabolism; Glutathione metabolism; Nitrogen metabolism
